Organism: Thauera chlorobenzoica. Proteins placed by automatic annotation (unreviewed entries).

Sub-pathway: D-alanine from L-alanine
Step 1 of 1: alanine racemase (EC 5.1.1.1). Genes: Tchl_0258 (A0A1H5YCN5)
  L-alanine = D-alanine [RHEA:20249]

Pathway: D-alanine biosynthesis (amino-acid biosynthesis) in Thauera chlorobenzoica.
